Organism: Pseudogymnoascus destructans 20631-21. Proteins placed by automatic annotation (unreviewed entries).

Sub-pathway: nicotinate D-ribonucleotide from nicotinate
Step 1 of 1: nicotinate phosphoribosyltransferase (EC 6.3.4.21). Genes: GMDG_01271 (L8FRB1)
  5-phospho-alpha-D-ribose 1-diphosphate + nicotinate + ATP + H2O = nicotinate beta-D-ribonucleotide + ADP + phosphate + diphosphate [RHEA:36163]

Sub-pathway: quinolinate from L-kynurenine
Step 1 of 3: kynurenine 3-monooxygenase (EC 1.14.13.9). Genes: BNA4 (GMDG_01720, L8FWU2)
  L-kynurenine + NADPH + O2 + H(+) = 3-hydroxy-L-kynurenine + NADP(+) + H2O [RHEA:20545]
Step 2 of 3: kynureninase (EC 3.7.1.3). Genes: BNA5 (GMDG_02142, L8G362)
  L-kynurenine + H2O = anthranilate + L-alanine + H(+) [RHEA:16813]
  3-hydroxy-L-kynurenine + H2O = 3-hydroxyanthranilate + L-alanine + H(+) [RHEA:25143]
Step 3 of 3: 3-hydroxyanthranilate 3,4-dioxygenase (EC 1.13.11.6). Genes: BNA1 (GMDG_04796, L8GCU5)
  3-hydroxyanthranilate + O2 = (2Z,4Z)-2-amino-3-carboxymuconate 6-semialdehyde [RHEA:17953]

Sub-pathway: nicotinate D-ribonucleotide from quinolinate
Step 1 of 1: nicotinate-nucleotide diphosphorylase (carboxylating) (EC 2.4.2.19). Genes: GMDG_04836 (L8GCZ2)
  nicotinate beta-D-ribonucleotide + CO2 + diphosphate = quinolinate + 5-phospho-alpha-D-ribose 1-diphosphate + 2 H(+) [RHEA:12733]

Sub-pathway: deamido-NAD(+) from nicotinate D-ribonucleotide
Step 1 of 1: nicotinate-nucleotide adenylyltransferase (EC 2.7.7.18); nicotinamide-nucleotide adenylyltransferase (EC 2.7.7.1). Genes: GMDG_02904 (L8G4P6)
  nicotinate beta-D-ribonucleotide + ATP + H(+) = deamido-NAD(+) + diphosphate [RHEA:22860]
  beta-nicotinamide D-ribonucleotide + ATP + H(+) = diphosphate + NAD(+) [RHEA:21360]

Sub-pathway: NAD(+) from deamido-NAD(+) (L-Gln route)
Step 1 of 1: NAD(+) synthase (glutamine-hydrolyzing) (EC 6.3.5.1). Genes: GMDG_08590 (L8G402)
  deamido-NAD(+) + L-glutamine + ATP + H2O = L-glutamate + AMP + diphosphate + NAD(+) + H(+) [RHEA:24384]

Pathway: NAD(+) biosynthesis (cofactor biosynthesis) in Pseudogymnoascus destructans 20631-21.
